Fructoselysine and Psicoselysine Degradation (SMP0479564)

Organism: Acinetobacter junii SH205
Category: Metabolite Pathway / Metabolic
Propagated by homology from SMP0002063

Summary
Fructosamines are compounds that result from glycation reactions between a sugar and a primary amine, followed by isomerization via the Amadori rearrangement. In fructoselysine degradation, fructoselysine firstly converts to 1-[(5-Amino-5-carboxypentyl)amino]-1-deoxyfructose by protein frlC, and then 1-[(5-Amino-5-carboxypentyl)amino]-1-deoxyfructose is transformed to fructoselysine-6-phosphate by fructoselysine kinase which is powered by ATP. Fructoselysine-6-phosphate finally degrades to β-D-Glucose 6-phosphate and L-lysine by fructoselysine 6-phosphate deglycase.

Compounds and other labels in the diagram
1-[(5-Amino-5-carboxypentyl)amino]-1-deoxyfructose; Adenosine diphosphate; Adenosine triphosphate; Fructoselysine; Fructoselysine-6-phosphate; Hydrogen Ion; L-Lysine; Water; β-D-Glucose 6-phosphate